RNA degradation - Oryzias melastigma (Indian medaka)
KEGG pathway oml03018
Organism: Oryzias melastigma (Indian medaka) (Eukaryotes > Animals > Fishes > other Teleostei)
Projected from a reference pathway through KEGG orthologs, so not all of it need apply to this organism.
Class: Genetic Information Processing > Folding, sorting and degradation

[Interactions and regulation (reference wiring, genes placed by orthology)]
- Key: -> activation, -| inhibition, => induced expression, =| repressed expression, --- binding, -+- dissociation, ..> indirect effect, -/- lost interaction, ... state change.
- pan2 --- pan3
- pabpc4 group (pabpc4, pabpc1b, 112151994 [PABPC], 112159117 [PABPC]) --- btg4 group (btg4, btg3, tob1a, btg1, 112141842 [TOB], si:dkey-79d12.5, 112145924 [TOB])
- pabpc4 group -> pan3 (binding/association)
- pabpc4 group -> cnot8/cnot7

[Genes]
- 112144439: ATP-dependent 6-phosphofructokinase, platelet type isoform X1 [K00850; EC 2.7.1.11]
- pfkmb (112145768): phosphofructokinase, muscle b [K00850; EC 2.7.1.11]
- pfkpa (112151051): ATP-dependent 6-phosphofructokinase, platelet type isoform X1 [K00850; EC 2.7.1.11]
- pfkla (112155057): ATP-dependent 6-phosphofructokinase, liver type [K00850; EC 2.7.1.11]
- pfkma (112158822): phosphofructokinase, muscle a [K00850; EC 2.7.1.11]
- 112140703: polyribonucleotide nucleotidyltransferase 1, mitochondrial [K00962; EC 2.7.7.8]
- 112161875: polyribonucleotide nucleotidyltransferase 1, mitochondrial [K00962; EC 2.7.7.8]
- parn (112137493): poly(A)-specific ribonuclease PARN [K01148; EC 3.1.13.4]
- eno3 (112141511): beta-enolase [K01689; EC 4.2.1.11]
- 112143680: gamma-enolase [K01689; EC 4.2.1.11]
- eno1b (112145710): enolase 1b, (alpha) [K01689; EC 4.2.1.11]
- eno1a (112158789): enolase 1a, (alpha) isoform X1 [K01689; EC 4.2.1.11]
- 112162694: gamma-enolase [K01689; EC 4.2.1.11]
- tent4a (112136252): terminal nucleotidyltransferase 4A isoform X1 [K03514; EC 2.7.7.19]
- 112143899: terminal nucleotidyltransferase 4A [K03514; EC 2.7.7.19]
- tent4b (112160440): terminal nucleotidyltransferase 4B [K03514; EC 2.7.7.19]
- exosc9 (112157047): exosome complex component RRP45 [K03678]
- exosc2 (112162741): exosome complex component RRP4 [K03679]
- hspa9 (112137843): stress-70 protein, mitochondrial [K04043]
- hspd1 (112137982): 60 kDa heat shock protein, mitochondrial [K04077; EC 5.6.1.7]
- exosc1 (112137605): exosome complex component CSL4 [K07573]
- cnot4a (112152315): CCR4-NOT transcription complex subunit 4 [K10643; EC 2.3.2.27]
- 112154898: CCR4-NOT transcription complex subunit 4 isoform X1 [K10643; EC 2.3.2.27]
- exosc4 (112147857): exosome complex component RRP41 [K11600]
- pan2 (112159557): PAN2-PAN3 deadenylation complex catalytic subunit PAN2 [K12571; EC 3.1.13.4]
- pan3 (112151301): PAB-dependent poly(A)-specific ribonuclease subunit 3 [K12572]
- 112137495: CCR4-NOT transcription complex subunit 3 [K12580]
- cnot3a (112143193): CCR4-NOT transcription complex subunit 3 [K12580]
- cnot8 (112142899): CCR4-NOT transcription complex subunit 7/8 [K12581]
- cnot7 (112153331): CCR4-NOT transcription complex subunit 7/8 [K12581]
- dcps (112153019): m7GpppX diphosphatase [K12584; EC 3.6.1.59]
- dis3 (112161748): exosome complex exonuclease DIS3/RRP44 [K12585; EC 3.1.13.-]
- exosc8 (112139888): exosome complex component RRP43 [K12586]
- exosc6 (112152264): exosome complex component MTR3 [K12587]
- exosc7 (112162641): exosome complex component RRP42 [K12589]
- exosc5 (112149779): exosome complex component RRP46 [K12590]
- exosc10 (112159617): exosome complex exonuclease RRP6 [K12591; EC 3.1.13.-]
- c1d (112149557): exosome complex protein LRP1 [K12592]
- mphosph6 (112141175): M-phase phosphoprotein 6, animal type [K12593]
- mtrex (112163482): exosome RNA helicase MTR4 [K12598; EC 5.6.2.6]
- skic2 (112162531): helicase SKI2W isoform X1 [K12599; EC 5.6.2.6]
- skic3 (112148455): superkiller protein 3 [K12600]
- skic8 (112151699): WD repeat-containing protein 61 [K12602]
- cnot6l (112140539): CCR4-NOT transcription complex subunit 6-like [K12603; EC 3.1.13.4]
- cnot6a (112153307): CCR4-NOT transcription complex subunit 6 [K12603; EC 3.1.13.4]
- cnot1 (112152180): CCR4-NOT transcription complex subunit 1 [K12604]
- cnot2 (112152078): CCR4-NOT transcription complex subunit 2 [K12605]
- 112157509: CCR4-NOT transcription complex subunit 2 [K12605]
- cnot9 (112155491): CCR4-NOT transcription complex subunit 9 [K12606]
- cnot10 (112151992): CCR4-NOT transcription complex subunit 10 [K12607]
- dcp1a (112159389): mRNA-decapping enzyme 1A [K12610; EC 3.-.-.-]
- dcp1b (112156835): mRNA-decapping enzyme 1B [K12611; EC 3.-.-.-]
- dcp2 (112141223): m7GpppN-mRNA hydrolase [K12613; EC 3.6.1.62]
- ddx6 (112149216): probable ATP-dependent RNA helicase ddx6 [K12614; EC 5.6.2.7]
- 112161191: probable ATP-dependent RNA helicase ddx6 [K12614; EC 5.6.2.7]
- edc3 (112152850): enhancer of mRNA-decapping protein 3 [K12615]
- 112160725: enhancer of mRNA-decapping protein 3 [K12615]
- edc4 (112152508): enhancer of mRNA-decapping protein 4 [K12616]
- patl1 (112157245): DNA topoisomerase 2-associated protein PAT1 [K12617]
- xrn1 (112147443): 5'-3' exoribonuclease 1 [K12618; EC 3.1.13.-]
- xrn2 (112157742): 5'-3' exoribonuclease 2 [K12619; EC 3.1.13.-]
- lsm1 (112148839): U6 snRNA-associated Sm-like protein LSm1 [K12620]
- lsm2 (112150114): U6 snRNA-associated Sm-like protein LSm2 [K12621]
- lsm3 (112144528): U6 snRNA-associated Sm-like protein LSm3 [K12622]
- lsm4 (112150409): U6 snRNA-associated Sm-like protein LSm4 [K12623]
- lsm5 (112151242): U6 snRNA-associated Sm-like protein LSm5 [K12624]
- lsm6 (112137640): U6 snRNA-associated Sm-like protein LSm6 [K12625]
- lsm7 (112150486): U6 snRNA-associated Sm-like protein LSm7 [K12626]
- lsm8 (112155587): U6 snRNA-associated Sm-like protein LSm8 [K12627]
- pabpc4 (112149201): polyadenylate-binding protein [K13126]
- 112151994: polyadenylate-binding protein [K13126]
- 112159117: polyadenylate-binding protein [K13126]
- pabpc1b (112163433): polyadenylate-binding protein [K13126]
- dhx36 (112149218): ATP-dependent DNA/RNA helicase DHX36 [K14442; EC 5.6.2.6]
- btg4 (112139084): protein Tob/BTG [K14443]
- 112141842: protein Tob/BTG [K14443]
- btg3 (112142812): protein Tob/BTG [K14443]
- si:dkey-79d12.5 (112144121): protein Tob/BTG [K14443]
- 112145924: protein Tob/BTG [K14443]
- tob1a (112146308): protein Tob/BTG [K14443]
- btg1 (112153667): protein Tob/BTG [K14443]
- zgc:103759 (112159327): U8 snoRNA-decapping enzyme [K16855; EC 3.6.1.62, 3.6.1.64]
- dis3l (112140285): DIS3-like exonuclease 1 [K18681; EC 3.1.13.-]
